L-arabinan degradation in Venturia inaequalis

Class: Glycan metabolism. Proteins placed by automatic annotation (unreviewed entries).

Other members. Genes: EG327_010524 (A0A8H3VQY5), EG327_010719 (A0A8H3YQ18), EG327_006820 (A0A8H3ZE93)
